PTPN18: predicted functional interactions
Reactome functional interaction network. Organism: Homo sapiens.

PTPN18 has a predicted functional interaction (classifier score) with PSTPIP2 (0.91), PTPN21 (0.88).